Pathway: ABC transporters - Yoonia phaeophyticola
KEGG pathway yphy02010
Organism: Yoonia phaeophyticola (Prokaryotes > Bacteria > Alphaproteobacteria > Yoonia)
Genes are placed on KEGG's reference pathway by orthology. The organism may not use every step.
Class: Environmental Information Processing > Membrane transport

[Interactions and regulation (reference wiring, genes placed by orthology)]
Orthophosphate is linked to the complex of pstB + pstA + pstC + AABB29_04505 [pstS] group (AABB29_04505 [pstS], AABB29_07135 [pstS], AABB29_13225 [pstS], AABB29_13790 [pstS], AABB29_20655 [pstS]) (relation type not given).
Tungstate is linked to the complex of AABB29_17745 [tupC] + AABB29_17750 [tupB] + AABB29_17740 [tupA] (relation type not given).
Nitrate/Nitrite/Cyanate is linked to the complex of AABB29_08245 [nrtC] + AABB29_08250 [nrtB] + AABB29_08255 [nrtA] (relation type not given).
Orthophosphoric monoester is linked to the complex of phnC + phnE + phnD (relation type not given).
Capsular polysaccharide is linked to the complex of AABB29_19150 [kpsM] + AABB29_04920 [kpsT]/AABB29_19155 [kpsT] + AABB29_04915 [kpsE]/AABB29_19145 [kpsE] (relation type not given).
Taurine is linked to the complex of AABB29_16760 [tauB] + AABB29_16755 [tauC] + AABB29_16765 [tauA] (relation type not given).
4-Amino-5-hydroxymethyl-2-methylpyrimidine/N-Formyl-4-amino-5-aminomethyl-2-methylpyrimidine is linked to the complex of AABB29_04045 [thiZ] + AABB29_04050 [thiX] + AABB29_04035 [thiY] (relation type not given).
Octopine/Nopaline is linked to AABB29_19975 [occP] (relation type not given).
Spermidine/Putrescine is linked to the complex of AABB29_01850 [potA]/AABB29_13985 [potA] + AABB29_01845 [potB]/AABB29_13995 [potB] + AABB29_01840 [potC]/AABB29_13990 [potC] + AABB29_01855 [potD]/AABB29_13570 [potD] (relation type not given).
Thiamine is linked to the complex of AABB29_19810 [thiQ] + AABB29_19805 [thiP] + thiB (relation type not given).
Fe3+ is linked to the complex of AABB29_15735 [afuC] + AABB29_18295 [afuB] + AABB29_05345 [afuA]/AABB29_18290 [afuA] (relation type not given).
Molybdate is linked to the complex of modC + modB + modA (relation type not given).
L-Amino acid is linked to the complex of AABB29_06470 [aapP] + AABB29_06465 [aapM] + AABB29_06460 [aapQ] + AABB29_06455 [aapJ] (relation type not given).
Lipoprotein is linked to the complex of AABB29_08970 [lolD] + AABB29_08975 [lolC_E_F] (relation type not given).
Lipopolysaccharide is linked to the complex of lptB + lptG + AABB29_14890 [lptF] (relation type not given).
Heme is linked to the complex of ccmA + ccmB + ccmC (relation type not given).
Maltose/Maltodextrin is linked to AABB29_06520 [malK] group (AABB29_06520 [malK], AABB29_16835 [malK], AABB29_19750 [malK], AABB29_00250 [msmX], AABB29_02080 [msmX], AABB29_06910 [msmX]) (relation type not given).
Betaine/Choline/L-Proline is linked to the complex of choV/AABB29_00900 [proV] + choW/AABB29_00895 [proW] + choX/AABB29_00905 [proX] (relation type not given).
Galactose oligosaccharide/Cyclomaltodextrin/Maltodextrin is linked to AABB29_06520 [malK] group (relation type not given).
L-Valine/L-Leucine/L-Isoleucine is linked to the complex of AABB29_00745 [livF] group (AABB29_00745 [livF], AABB29_02575 [livF], AABB29_03740 [livF], AABB29_13850 [livF], AABB29_16115 [livF]) + AABB29_00720 [livG] group (AABB29_00720 [livG], AABB29_02535 [livG], AABB29_02580 [livG], AABB29_03745 [livG], AABB29_13840 [livG], AABB29_16110 [livG]) + AABB29_00735 [livM] group (AABB29_00735 [livM], AABB29_02540 [livM], AABB29_02585 [livM], AABB29_03730 [livM], AABB29_13865 [livM]) + AABB29_00725 [livH] group (AABB29_00725 [livH], AABB29_02545 [livH], AABB29_03735 [livH], AABB29_13860 [livH], AABB29_16100 [livH]) + AABB29_00740 [livK] group (AABB29_00740 [livK], AABB29_02565 [livK], AABB29_02570 [livK], AABB29_03750 [livK], AABB29_13835 [livK], AABB29_16095 [livK]) (relation type not given).
Melibiose/Raffinose/Isomaltotriose is linked to AABB29_00250 [msmX]/AABB29_02080 [msmX]/AABB29_06910 [msmX] (relation type not given).
Mannitol/D-Sorbitol is linked to the complex of AABB29_06520 [malK] group + AABB29_06525 [smoG] + AABB29_06530 [smoF] + AABB29_06535 [smoE]/AABB29_13215 [smoE] (relation type not given).
Glycine/L-Alanine/L-Glutamine is linked to AABB29_02590 [natD] (relation type not given).
Urea is linked to the complex of urtE + urtD + urtC + urtB + urtA (relation type not given).
Sucrose/Maltose/alpha,alpha-Trehalose is linked to the complex of AABB29_04945 [aglE] + AABB29_04965 [aglK] group (AABB29_04965 [aglK], AABB29_00250 [msmX], AABB29_02080 [msmX], AABB29_06910 [msmX]) + AABB29_04955 [aglG] + AABB29_04950 [aglF] (relation type not given).
Aldotetraouronic acid is linked to the complex of AABB29_00260 [lplC] + AABB29_00255 [lplB] + AABB29_00265 [lplA] (relation type not given).
Oligopeptide is linked to the complex of AABB29_01325 [oppF] + AABB29_01330 [oppD] + AABB29_01335 [oppC] + oppB + AABB29_01345 [oppA] (relation type not given).
alpha,alpha-Trehalose/Maltose is linked to AABB29_06520 [malK]/AABB29_16835 [malK]/AABB29_19750 [malK] (relation type not given).
Nickel(2+) is linked to the complex of AABB29_03445 [nikD] + AABB29_03435 [nikB] (relation type not given).
Cellobiose is linked to AABB29_00250 [msmX]/AABB29_02080 [msmX]/AABB29_06910 [msmX] (relation type not given).
alpha-1,5-L-Arabinobiose/alpha-1,5-L-Arabinotriose/alpha-1,5-L-Arabinotetraose is linked to AABB29_00250 [msmX]/AABB29_02080 [msmX]/AABB29_06910 [msmX] (relation type not given).
Chitobiose is linked to AABB29_00250 [msmX]/AABB29_02080 [msmX]/AABB29_06910 [msmX] (relation type not given).
Coelichelin/Fe-enterobactin is linked to AABB29_04760 [fepG] (relation type not given).
D-Glucose/D-Mannose is linked to the complex of AABB29_00250 [msmX]/AABB29_02080 [msmX]/AABB29_06910 [msmX] + AABB29_06905 [gtsC] + AABB29_06895 [gtsA] (relation type not given).
Adenosine/Inosine/Uridine is linked to the complex of AABB29_00125 [bmpA]/AABB29_02050 [bmpA]/AABB29_18895 [bmpA] + AABB29_00120 [nupC]/AABB29_02035 [nupC]/AABB29_18915 [nupC] + AABB29_00110 [nupA]/AABB29_02045 [nupA]/AABB29_18900 [nupA] + AABB29_00115 [nupB]/AABB29_02040 [nupB]/AABB29_18905 [nupB] (relation type not given).
Zinc cation is linked to the complex of AABB29_02355 [znuC] + AABB29_02360 [znuB] + AABB29_02345 [znuA]/AABB29_03920 [znuA] (relation type not given).
Fe2+/Manganese is linked to the complex of AABB29_17765 [sitB] + AABB29_17755 [sitD] + AABB29_17760 [sitC] + AABB29_17770 [sitA] (relation type not given).
AI-2/D-Ribose/D-Xylose is linked to the complex of AABB29_06280 [rbsA] + AABB29_06285 [rbsC] + AABB29_06295 [rbsB] (relation type not given).
Nickel is linked to AABB29_03930 [cbiK] (relation type not given).
Biotin is linked to AABB29_15490 [bioY] (relation type not given).
Biotin is linked to AABB29_15490 [bioY] (relation type not given).

[Genes]
AABB29_17740: substrate-binding domain-containing protein [K05772]
AABB29_17750: ABC transporter permease [K05773]
AABB29_17745: ATP-binding cassette domain-containing protein [K06857; EC 7.3.2.6]
AABB29_08255: CmpA/NrtA family ABC transporter substrate-binding protein [K15576]
AABB29_08250: ABC transporter permease [K15577]
AABB29_08245: ABC transporter ATP-binding protein [K15578; EC 7.3.2.4]
AABB29_16765: ABC transporter substrate-binding protein [K15551]
AABB29_16755: ABC transporter permease [K15552]
AABB29_16760: ABC transporter ATP-binding protein [K10831; EC 7.6.2.7]
AABB29_04035: ABC transporter substrate-binding protein [K15598]
AABB29_04050: ABC transporter permease [K15599]
AABB29_04045: ABC transporter ATP-binding protein [K15600]
modA (AABB29_19185): (GenBank) molybdate ABC transporter substrate-binding protein [K02020]
modB (AABB29_19180): (GenBank) molybdate ABC transporter permease subunit [K02018]
modC (AABB29_19175): (GenBank) molybdenum ABC transporter ATP-binding protein [K02017; EC 7.3.2.5]
AABB29_05345: ABC transporter substrate-binding protein [K02012]
AABB29_18290: extracellular solute-binding protein [K02012]
AABB29_18295: ABC transporter permease [K02011]
AABB29_15735: ABC transporter ATP-binding protein [K02010; EC 7.2.2.7]
thiB (AABB29_19800): (GenBank) thiamine ABC transporter substrate binding subunit [K02064]
AABB29_19805: thiamine/thiamine pyrophosphate ABC transporter permease ThiP [K02063]
AABB29_19810: ATP-binding cassette domain-containing protein [K02062; EC 7.6.2.15]
AABB29_01855: extracellular solute-binding protein [K11069]
AABB29_13570: ABC transporter substrate-binding protein [K11069]
AABB29_01840: ABC transporter permease [K11070]
AABB29_13990: ABC transporter permease [K11070]
AABB29_01845: ABC transporter permease [K11071]
AABB29_13995: ABC transporter permease [K11071]
AABB29_01850: ABC transporter ATP-binding protein [K11072; EC 7.6.2.11]
AABB29_13985: ABC transporter ATP-binding protein [K11072; EC 7.6.2.11]
AABB29_00905: glycine betaine ABC transporter substrate-binding protein [K02002]
choX (AABB29_08810): (GenBank) choline ABC transporter substrate-binding protein [K02002]
AABB29_00895: ABC transporter permease [K02001]
choW (AABB29_08805): (GenBank) choline ABC transporter permease subunit [K02001]
AABB29_00900: glycine betaine/L-proline ABC transporter ATP-binding protein [K02000; EC 7.6.2.9]
choV (AABB29_08795): (GenBank) choline ABC transporter ATP-binding protein [K02000; EC 7.6.2.9]
AABB29_06520: ABC transporter ATP-binding protein [K10111; EC 7.5.2.-]
AABB29_16835: ABC transporter ATP-binding protein [K10111; EC 7.5.2.-]
AABB29_19750: ABC transporter ATP-binding protein [K10111; EC 7.5.2.-]
AABB29_00250: ABC transporter ATP-binding protein [K10112; EC 7.5.2.-]
AABB29_02080: ABC transporter ATP-binding protein [K10112; EC 7.5.2.-]
AABB29_06910: ABC transporter ATP-binding protein [K10112; EC 7.5.2.-]
AABB29_06535: sugar ABC transporter substrate-binding protein [K10227]
AABB29_13215: sugar ABC transporter substrate-binding protein [K10227]
AABB29_06530: carbohydrate ABC transporter permease [K10228]
AABB29_06525: carbohydrate ABC transporter permease [K10229]
AABB29_04945: ABC transporter substrate-binding protein [K10232]
AABB29_04950: carbohydrate ABC transporter permease [K10233]
AABB29_04955: carbohydrate ABC transporter permease [K10234]
AABB29_04965: ABC transporter ATP-binding protein [K10235]
AABB29_00265: sugar ABC transporter permease [K17318]
AABB29_00255: ABC transporter permease [K17319]
AABB29_00260: carbohydrate ABC transporter permease [K17320]
AABB29_00125: BMP family ABC transporter substrate-binding protein [K07335]
AABB29_02050: BMP family protein [K07335]
AABB29_18895: BMP family protein [K07335]
AABB29_00115: ABC transporter permease [K23535]
AABB29_02040: ABC transporter permease [K23535]
AABB29_18905: ABC transporter permease [K23535]
AABB29_00120: ABC transporter permease [K23536]
AABB29_02035: ABC transporter permease [K23536]
AABB29_18915: ABC transporter permease [K23536]
AABB29_00110: ABC transporter ATP-binding protein [K23537]
AABB29_02045: ABC transporter ATP-binding protein [K23537]
AABB29_18900: ABC transporter ATP-binding protein [K23537]
AABB29_06895: ABC transporter substrate-binding protein [K17315]
AABB29_06905: carbohydrate ABC transporter permease [K17317]
AABB29_06295: ABC transporter substrate-binding protein [K10439]
AABB29_06285: ABC transporter permease [K10440]
AABB29_06280: sugar ABC transporter ATP-binding protein [K10441; EC 7.5.2.7]
AABB29_04505: phosphate ABC transporter substrate-binding/OmpA family protein [K02040]
AABB29_07135: PstS family phosphate ABC transporter substrate-binding protein [K02040]
AABB29_13225: substrate-binding domain-containing protein [K02040]
AABB29_13790: substrate-binding domain-containing protein [K02040]
AABB29_20655: substrate-binding domain-containing protein [K02040]
pstC (AABB29_13785): (GenBank) phosphate ABC transporter permease subunit PstC [K02037]
pstA (AABB29_13780): (GenBank) phosphate ABC transporter permease PstA [K02038]
pstB (AABB29_13775): (GenBank) phosphate ABC transporter ATP-binding protein PstB [K02036; EC 7.3.2.1]
phnD (AABB29_07680): (GenBank) phosphonate ABC transporter substrate-binding protein [K02044]
phnE (AABB29_07685): (GenBank) phosphonate ABC transporter, permease protein PhnE [K02042]
phnE (AABB29_07690): (GenBank) phosphonate ABC transporter, permease protein PhnE [K02042]
phnC (AABB29_07675): (GenBank) phosphonate ABC transporter ATP-binding protein [K02041; EC 7.3.2.2]
AABB29_19975: ABC transporter ATP-binding protein [K10021; EC 7.4.2.1]
AABB29_06455: amino acid ABC transporter substrate-binding protein [K09969]
AABB29_06460: amino acid ABC transporter permease [K09970]
AABB29_06465: amino acid ABC transporter permease [K09971]
AABB29_06470: amino acid ABC transporter ATP-binding protein [K09972; EC 7.4.2.1]
AABB29_00740: ABC transporter substrate-binding protein [K01999]
AABB29_02565: ABC transporter substrate-binding protein [K01999]
AABB29_02570: ABC transporter substrate-binding protein [K01999]
AABB29_03750: ABC transporter substrate-binding protein [K01999]
AABB29_13835: ABC transporter substrate-binding protein [K01999]
AABB29_16095: substrate-binding protein [K01999]
AABB29_00725: branched-chain amino acid ABC transporter permease [K01997]
AABB29_02545: branched-chain amino acid ABC transporter permease [K01997]
AABB29_03735: branched-chain amino acid ABC transporter permease [K01997]
AABB29_13860: branched-chain amino acid ABC transporter permease [K01997]
AABB29_16100: branched-chain amino acid ABC transporter permease [K01997]
AABB29_00735: branched-chain amino acid ABC transporter permease [K01998]
AABB29_02540: branched-chain amino acid ABC transporter permease [K01998]
AABB29_02585: branched-chain amino acid ABC transporter permease [K01998]
AABB29_03730: branched-chain amino acid ABC transporter permease [K01998]
AABB29_13865: branched-chain amino acid ABC transporter permease [K01998]
AABB29_00720: ABC transporter ATP-binding protein [K01995]
AABB29_02535: ABC transporter ATP-binding protein [K01995]
AABB29_02580: ATP-binding cassette domain-containing protein [K01995]
AABB29_03745: ABC transporter ATP-binding protein [K01995]
AABB29_13840: ABC transporter ATP-binding protein [K01995]
AABB29_16110: ABC transporter ATP-binding protein [K01995]
AABB29_00745: ABC transporter ATP-binding protein [K01996]
AABB29_02575: ABC transporter ATP-binding protein [K01996]
AABB29_03740: ABC transporter ATP-binding protein [K01996]
AABB29_13850: ABC transporter ATP-binding protein [K01996]
AABB29_16115: ABC transporter ATP-binding protein [K01996]
AABB29_02590: branched-chain amino acid ABC transporter permease [K11956]
urtA (AABB29_07810): (GenBank) urea ABC transporter substrate-binding protein [K11959]
urtB (AABB29_07805): (GenBank) urea ABC transporter permease subunit UrtB [K11960]
urtC (AABB29_07800): (GenBank) urea ABC transporter permease subunit UrtC [K11961]
urtD (AABB29_07795): (GenBank) urea ABC transporter ATP-binding protein UrtD [K11962]
urtE (AABB29_07790): (GenBank) urea ABC transporter ATP-binding subunit UrtE [K11963]
AABB29_01345: peptide ABC transporter substrate-binding protein [K15580]
oppB (AABB29_01340): (GenBank) oligopeptide ABC transporter permease OppB [K15581]
AABB29_01335: ABC transporter permease subunit [K15582]
AABB29_01330: oligopeptide/dipeptide ABC transporter ATP-binding protein [K15583]
AABB29_01325: oligopeptide/dipeptide ABC transporter ATP-binding protein [K10823]
AABB29_03435: ABC transporter permease [K15585]
AABB29_03445: ATP-binding cassette domain-containing protein [K15587; EC 7.2.2.11]
AABB29_05805: extracellular solute-binding protein [K13893]
AABB29_16985: extracellular solute-binding protein [K13893]
AABB29_16980: microcin C ABC transporter permease YejB [K13894]
AABB29_16975: ABC transporter permease [K13895]
AABB29_16970: ABC transporter ATP-binding protein [K13896]
AABB29_04760: FecCD family ABC transporter permease [K23187]
AABB29_02345: zinc ABC transporter substrate-binding protein [K09815]
AABB29_03920: metal ABC transporter substrate-binding protein [K09815]
AABB29_02360: metal ABC transporter permease [K09816]
AABB29_02355: ATP-binding cassette domain-containing protein [K09817; EC 7.2.2.20]
AABB29_17770: metal ABC transporter substrate-binding protein [K11604]
AABB29_17760: metal ABC transporter permease [K11605]
AABB29_17755: metal ABC transporter permease [K11606]
AABB29_17765: manganese/iron ABC transporter ATP-binding protein [K11607]
AABB29_03930: DUF4198 domain-containing protein [K10094]
AABB29_15490: biotin transporter BioY [K03523]
AABB29_04915: capsule biosynthesis protein [K10107]
AABB29_19145: hypothetical protein [K10107]
AABB29_19150: ABC transporter permease [K09688]
AABB29_04920: ABC transporter ATP-binding protein [K09689; EC 7.6.2.12]
AABB29_19155: ABC transporter ATP-binding protein [K09689; EC 7.6.2.12]
AABB29_08975: ABC transporter permease [K09808]
AABB29_08970: ABC transporter ATP-binding protein [K09810; EC 7.6.2.-]
ccmD (AABB29_15565): (GenBank) heme exporter protein CcmD [K02196]
ccmC (AABB29_15570): (GenBank) heme ABC transporter permease CcmC [K02195]
ccmB (AABB29_15575): (GenBank) heme exporter protein CcmB [K02194]
ccmA (AABB29_15580): (GenBank) heme ABC exporter ATP-binding protein CcmA [K02193; EC 7.6.2.5]
AABB29_14890: LptF/LptG family permease [K07091]
lptG (AABB29_14895): (GenBank) LPS export ABC transporter permease LptG [K11720]
lptB (AABB29_02665): (GenBank) LPS export ABC transporter ATP-binding protein [K06861; EC 7.5.2.5]
AABB29_05185: cell division protein FtsX [K09811]
AABB29_05190: cell division ATP-binding protein FtsE [K09812]
AABB29_16680: ABC transporter ATP-binding protein [K11085; EC 7.5.2.6]
AABB29_15640: ABC transporter ATP-binding protein/permease [K24821]
AABB29_00280: ABC transporter ATP-binding protein [K18893]
AABB29_07830: ABC transporter ATP-binding protein [K18893]
AABB29_04455: type I secretion system permease/ATPase [K12536]
